Protein lipoylation via endogenous pathway in Pseudomonas moraviensis

Class: Protein modification. Proteins placed by automatic annotation (unreviewed entries).

Sub-pathway: protein N(6)-(lipoyl)lysine from octanoyl-[acyl-carrier-protein]
Step 1 of 2: lipoyl(octanoyl) transferase (EC 2.3.1.181). Genes: lipB (CKQ80_17525, A0A2A2PN75)
  octanoyl-[ACP] + L-lysyl-[protein] = N(6)-octanoyl-L-lysyl-[protein] + holo-[ACP] + H(+) [RHEA:17665]
Step 2 of 2: lipoyl synthase (EC 2.8.1.8). Genes: lipA (CKQ80_17530, A0A2A2PN29)
  [[Fe-S] cluster scaffold protein carrying a second [4Fe-4S](2+) cluster] + N(6)-octanoyl-L-lysyl-[protein] + 2 oxidized [2Fe-2S]-[ferredoxin] + 2 S-adenosyl-L-methionine + 4 H(+) = [[Fe-S] cluster scaffold protein] + N(6)-[(R)-dihydrolipoyl]-L-lysyl-[protein] + 4 Fe(3+) + 2 hydrogen sulfide + 2 5'-deoxyadenosine + 2 L-methionine + 2 reduced [2Fe-2S]-[ferredoxin] [RHEA:16585]
